Sulfur metabolism - Bifidobacterium angulatum
KEGG pathway bang00920
Organism: Bifidobacterium angulatum (Prokaryotes > Bacteria > Actinomycetota > Bifidobacterium)
Derived from the reference map by orthology, which does not show that the pathway is active here.
Class: Metabolism > Energy metabolism

Sulfur is an essential element for life and the metabolism of organic sulfur compounds plays an important role in the global sulfur cycle. Sulfur occurs in various oxidation states ranging from +6 in sulfate to -2 in sulfide (H2S). Sulfate reduction can occur in both an energy consuming assimilatory pathway and an energy producing dissimilatory pathway. The assimilatory pathway, which is found in a wide range of organisms, produces reduced sulfur compounds for the biosynthesis of S-containing amino acids and does not lead to direct excretion of sulfide. In the dissimilatory pathway, which is restricted to obligatory anaerobic bacterial and archaeal lineages, sulfate (or sulfur) is the terminal electron acceptor of the respiratory chain producing large quantities of inorganic sulfide. Both pathways start from the activation of sulfate by reaction with ATP to form adenylyl sulfate (APS). In the assimilatory pathway APS is converted to 3'-phosphoadenylyl sulfate (PAPS) and then reduced to sulfite, and sulfite is further reduced to sulfide by the assimilatory sulfite reductase. In the dissimilatory pathway APS is directly reduced to sulfite, and sulfite is further reduced to sulfide by the dissimilatory sulfite reductase. The capacity for oxidation of sulfur is quite widespread among bacteria and archaea, comprising phototrophs and chemolithoautotrophs. The SOX (sulfur-oxidation) system is a well-known sulfur oxidation pathway and is found in both photosynthetic and non-photosynthetic sulfur-oxidizing bacteria. Green sulfur bacteria and purple sulfur bacteria carry out anoxygenic photosynthesis with reduced sulfur compounds such as sulfide and elemental sulfur, as well as thiosulfate (in some species with the SOX system), as the electron donor for photoautotrophic growth. In some chemolithoautotrophic sulfur oxidizers (such as Thiobacillus denitrificans), it has been suggested that dissimilatory sulfur reduction enzymes operate in the reverse direction, forming a sulfur oxidation pathway from sulfite to APS and then to sulfate.

Reactions:
* O-Succinyl-L-homoserine + Hydrogen sulfide => Succinate + L-Homocysteine. O-Succinyl-L-homoserine + Hydrogen sulfide <=> L-Homocysteine + Succinate (R01288, EC 2.5.1.48). Catalysed by cystathionine gamma-synthase: BBAG_0434.
* L-Homoserine => O-Succinyl-L-homoserine. Succinyl-CoA + L-Homoserine <=> CoA + O-Succinyl-L-homoserine (R01777, EC 2.3.1.46). Catalysed by homoserine O-succinyltransferase/O-acetyltransferase: BBAG_0105.
